Organism: Prasinoderma coloniale
Source: MapMan bin assignment (PLAZA 5.0)

Genes assigned to this bin (1):
- PRCOL_00005567

MapMan bin: Protein biosynthesis > organelle machinery > plastidial ribosome > large ribosomal subunit proteome > component psRPL10 or mtRPL10
Identifier: 17.7.2.1.8
Parent bin: Protein biosynthesis > organelle machinery > plastidial ribosome > large ribosomal subunit proteome
